Lipid metabolism > glycerolipid biosynthesis > phosphatidylcholine > acyl-CoA:lysophosphatidylcholine acyltransferase
Zea mays, MapMan bin assignment (PLAZA 5.0)

Identifier: 5.2.5.6
Parent bin: Lipid metabolism > glycerolipid biosynthesis > phosphatidylcholine

Genes assigned to this bin (1):
- LOC103627540 (lysophospholipid acyltransferase 1)
